PlantSEED subsystem: Lipid A biosynthesis

Organism: Citrus clementina. PlantSEED functional roles with their genes and reactions; genes were assigned by protein similarity to curated Arabidopsis enzymes.

Arabinose 5-phosphate isomerase (EC 5.3.1.13)
  genes: Ciclev10021043m
  D-Arabinose5-phosphate <=> D-Ribulose5-phosphate
2-Keto-3-deoxy-D-manno-octulosonate-8-phosphate synthase (EC 2.5.1.55)
  genes: Ciclev10005458m
  H2O + Phosphoenolpyruvate + D-Arabinose5-phosphate => Phosphate + 3-Deoxy-D-manno-octulosonate8-phosphate
3-deoxy-manno-octulosonate cytidylyltransferase (EC 2.7.7.38)
  genes: Ciclev10009061m
  CTP + KDO => PPi + CMP-KDO
Lipid IVA 3-deoxy-D-manno-octulosonic acid transferase (EC 2.4.99.12) [often with (EC 2.4.99.13) also]
  genes: Ciclev10013092m, Ciclev10032390m
  CMP-KDO + Lipid IV(A) => CMP + H+ + KDO-lipid IV(A)
  CMP-KDO + KDO-lipid IV(A) => CMP + H+ + kdo2-lipid iva
Lipid-A-disaccharide synthase (EC 2.4.1.182)
  genes: Ciclev10018214m
  UDP-2,3-bis(3-hydroxytetradecanoyl)glucosamine + Lipid X <=> UDP + H+ + Lipid A disaccharide
Tetraacyldisaccharide 4'-kinase (EC 2.7.1.130)
  genes: Ciclev10008561m
  ATP + Lipid A disaccharide <=> ADP + H+ + Lipid IV(A)
UDP-3-O-[3-hydroxymyristoyl] glucosamine N-acyltransferase (EC 2.3.1.191)
  genes: Ciclev10018286m
  UDP-2,3-bis(3-hydroxytetradecanoyl)glucosamine + ACP <=> UDP-3-O-(beta-hydroxymyristoyl)-D-glucosamine + HMA
Acyl-[acyl-carrier-protein]--UDP-N-acetylglucosamine O-acyltransferase (EC 2.3.1.129)
  genes: Ciclev10008848m
  UDP-N-acetylglucosamine + H+ + HMA <=> UDP-3-O-(beta-hydroxymyristoyl)-N-acetylglucosamine + ACP
UDP-3-O-[3-hydroxymyristoyl] N-acetylglucosamine deacetylase (EC 3.5.1.108)
  genes: Ciclev10015964m
  H2O + UDP-3-O-(beta-hydroxymyristoyl)-N-acetylglucosamine <=> Acetate + UDP-3-O-(beta-hydroxymyristoyl)-D-glucosamine
Fatty acid omega-hydroxylase (EC 1.14.13.-)
  genes: Ciclev10028254m, Ciclev10013407m, Ciclev10013425m, Ciclev10028253m, Ciclev10033768m, Ciclev10019633m, Ciclev10019616m
  NADPH + O2 + H+ + cis-9,10-Epoxystearic acid => H2O + NADP + 9,10-Epoxy-18-hydroxystearate
  NADPH + O2 + H+ + 9,10-Dihydroxystearic acid => H2O + NADP + 9,10,18-Trihydroxystearate
  NADPH + O2 + H+ + Palmitate => H2O + NADP + 16-Hydroxypalmitate
  2 NADPH + O2 + Oleate => H2O + 2 NADP + 18-Hydroxyoleate
Long-chain fatty acid omega-alcohol dehydrogenase (EC 1.1.1.-)
  genes: Ciclev10025184m
  NADP + 18-Hydroxyoleate <=> NADPH + H+ + 18-Oxooleate
  NADP + 16-Hydroxypalmitate <=> NADPH + H+ + 16-Oxo-palmitate

Class: Lipids

MetaCyc pathways covered: Kdo transfer to lipid IVA I; lipid IVA biosynthesis; CMP-3-deoxy-D-manno-octulosonate biosynthesis